(R)-pantothenate biosynthesis in Roseivirga spongicola

Class: Cofactor biosynthesis. Proteins placed by automatic annotation (unreviewed entries).

Sub-pathway: (R)-pantoate from 3-methyl-2-oxobutanoate
Step 1 of 2: 3-methyl-2-oxobutanoate hydroxymethyltransferase (EC 2.1.2.11). Genes: panB (AWW68_06280, A0A150XI21)
  (6R)-5,10-methylene-5,6,7,8-tetrahydrofolate + 3-methyl-2-oxobutanoate + H2O = 2-dehydropantoate + (6S)-5,6,7,8-tetrahydrofolate [RHEA:11824]

Sub-pathway: beta-alanine from L-aspartate
Step 1 of 1: aspartate 1-decarboxylase (EC 4.1.1.11). Genes: panD (AWW68_01265, A0A150XFB1)
  L-aspartate + H(+) = beta-alanine + CO2 [RHEA:19497]

Sub-pathway: (R)-pantothenate from (R)-pantoate and beta-alanine
Step 1 of 1: pantoate--beta-alanine ligase (AMP-forming) (EC 6.3.2.1). Genes: panC (AWW68_01260, A0A150XFE1)
  (R)-pantoate + beta-alanine + ATP = (R)-pantothenate + AMP + diphosphate + H(+) [RHEA:10912]
